One subsystem of EMBL GEMs Methyloligella halotolerans VKM B 2706, a genome-scale metabolic model of Methyloligella halotolerans VKM B 2706: 6 reactions and 3 genes.
The model file names no subsystems; reactions are grouped by the subsystem or pathway that their identifiers have in BiGG, VMH, KEGG or MetaCyc, so a group may be only a fragment of its pathway.

reaction | equation | compartment | EC | gene rule | PMID
4 hydroxyphenylacetate 3 monooxygenase FADH2 | FADH2 + O2 + 4-Hydroxyphenylacetate → FAD + H2O + 3-4-Dihydroxyphenylacetate | cytosol | 1.14.14.9 | WP_069094124.1 | -
3 4 dihydroxyphenylacetate 2 3 dioxygenase | O2 + 3-4-Dihydroxyphenylacetate → H+ + 2-Hydroxy-5-carboxymethylmuconate-Semialdehyde | cytosol | 1.13.11.15 | - | -
4 hydroxyphenylacetate 3 monooxygenase nadh | H+ + NADH + O2 + 4-Hydroxyphenylacetate → H2O + NAD+ + 3-4-Dihydroxyphenylacetate | cytosol | 1.14.14.9 | WP_069094124.1 | -
5 carboxy 2 oxohept 3 enedioate decarboxylation | H+ + 5-Carboxy-2-oxohept-3-enedioate → CO2 + 2-Hydroxyhepta-2-4-dienedioate | cytosol | - | WP_069094305.1 | -
2hh24dd hydratase | H2O + 2-Hydroxyhepta-2-4-dienedioate → 4-Hydroxy-2-ketopimelate | cytosol | - | - | -
4h2kpi Lyase | 4-Hydroxy-2-ketopimelate → Pyruvate + Succinic semialdehyde | cytosol | 4.1.2.52 | WP_069094086.1 | -

Genes: WP_069094086.1, WP_069094124.1, WP_069094305.1

Subsystem: 4 hydroxyphenylacetate catabolism